Organism: Patagioenas fasciata monilis. Proteins placed by automatic annotation (unreviewed entries).

Sub-pathway: alpha-D-mannose 1-phosphate from D-fructose 6-phosphate
Step 1 of 2: mannose-6-phosphate isomerase (EC 5.3.1.8). Genes: MPI (AV530_019300, A0A1V4JE68)
  D-mannose 6-phosphate = D-fructose 6-phosphate [RHEA:12356]
Step 2 of 2: phosphomannomutase (EC 5.4.2.8). Genes: PMM1 (AV530_013028, A0A1V4JB57), PMM2 (AV530_001134, A0A1V4KTC7)
  alpha-D-mannose 1-phosphate = D-mannose 6-phosphate [RHEA:11140]

Not placed at a step:
Other members. Genes: GMPPB (AV530_004179, A0A1V4K8H8)

Pathway: GDP-alpha-D-mannose biosynthesis (nucleotide-sugar biosynthesis) in Patagioenas fasciata monilis.
